Amino acids and related molecules in Pseudoalteromonas rubra SCSIO 6842
Subsystem of EMBL GEMs Pseudoalteromonas rubra SCSIO 6842, a genome-scale metabolic model of Pseudoalteromonas rubra SCSIO 6842. It holds 5 reactions and 3 genes.
The model file names no subsystems; reactions are grouped by the subsystem or pathway that their identifiers have in BiGG, VMH, KEGG or MetaCyc, so a group may be only a fragment of its pathway.

1. Dihydroxy acid dehydratase  2 3 dihydroxy 3 methylpentanoate (DHAD3)
   (R)-2,3-Dihydroxy-3-methylpentanoate → H2O + R 2 Oxo 3 methylpentanoate  (cytosol)

2. Isoleucine dehydrogenase (ILEDHr), EC 1.4.1.20, 1.4.1.9
   H2O + L-Isoleucine + Nicotinamide adenine dinucleotide ⇌ H+ + Nicotinamide adenine dinucleotide - reduced + Ammonium + R 2 Oxo 3 methylpentanoate  (cytosol)
   Genes: WP_058795726.1

3. Gamma glutamyltransferase (GGTAe2), EC 3.4.19, 3.4.19.13
   Reduced glutathione + H2O ⇌ Cys-Gly + L-Glutamate  (extracellular space)
   Genes: WP_058797890.1

4. Ornithine carbamoyltransferase (OCBT_1), EC 2.1.3.3
   Carbamoyl phosphate + L Ornithine ⇌ L-Citrulline + H+ + Phosphate  (cytosol)
   Genes: WP_058797102.1

5. 2 keto 4 methylthiobutyrate transamination (UNK5)
   L-Aspartate + 2-keto-4-methylthiobutyrate → L-Methionine + Oxaloacetate  (cytosol)

Genes: WP_058797890.1, WP_058795726.1, WP_058797102.1